A KEGG organism pathway
Organism: Neokomagataea tanensis (Prokaryotes > Bacteria > Alphaproteobacteria > Neokomagataea)
The steps and any description are KEGG's general ones. This genome's genes are matched to them by orthology.

Reaction sequence 1:
1) 3-Phospho-D-glycerate => 3-Phosphonooxypyruvate. 3-Phospho-D-glycerate + NAD+ <=> 3-Phosphonooxypyruvate + NADH + H+ (R01513, EC 1.1.1.95). Catalysed by D-3-phosphoglycerate dehydrogenase / 2-oxoglutarate reductase: D5366_08575, D5366_00340.
2) 3-Phosphonooxypyruvate => O-Phospho-L-serine. O-Phospho-L-serine + 2-Oxoglutarate <=> 3-Phosphonooxypyruvate + L-Glutamate (R04173, EC 2.6.1.52). Catalysed by phosphoserine aminotransferase: D5366_05260.
3) O-Phospho-L-serine => L-Serine. O-Phospho-L-serine + H2O <=> L-Serine + Orthophosphate (R00582, EC 3.1.3.3). Catalysed by phosphoserine phosphatase: serB (D5366_05045).

Further reactions:
- Glycine => L-Serine. 5,10-Methylenetetrahydrofolate + Glycine + H2O <=> Tetrahydrofolate + L-Serine (R00945, EC 2.1.2.1). Catalysed by glycine hydroxymethyltransferase: D5366_10875.
- 2-Phospho-D-glycerate <=> Phosphoenolpyruvate. 2-Phospho-D-glycerate <=> Phosphoenolpyruvate + H2O (R00658, EC 4.2.1.11). Catalysed by enolase 1/2/3: D5366_10695.
- Phosphoenolpyruvate => Oxaloacetate. Orthophosphate + Oxaloacetate <=> H2O + Phosphoenolpyruvate + CO2 (R00345, EC 4.1.1.31). Catalysed by phosphoenolpyruvate carboxylase: D5366_00540.
- Glycerone phosphate <=> D-Fructose 1,6-bisphosphate. D-Fructose 1,6-bisphosphate <=> Glycerone phosphate + D-Glyceraldehyde 3-phosphate (R01068, EC 4.1.2.13). Catalysed by fructose-bisphosphate aldolase, class I: D5366_09650.
- D-Fructose 1,6-bisphosphate => D-Fructose 6-phosphate. D-Fructose 1,6-bisphosphate + H2O <=> D-Fructose 6-phosphate + Orthophosphate (R00762, EC 3.1.3.11). Catalysed by fructose-1,6-bisphosphatase II / sedoheptulose-1,7-bisphosphatase: glpX (D5366_04935).
- L-Serine => 5,10-Methylenetetrahydromethanopterin. L-Serine + 5,6,7,8-Tetrahydromethanopterin <=> 5,10-Methylenetetrahydromethanopterin + Glycine + H2O (R09099, EC 2.1.2.1). Catalysed by glycine hydroxymethyltransferase: D5366_10875.
- 2-Phospho-D-glycerate <=> 3-Phospho-D-glycerate (R01518, EC 5.4.2.12). Catalysed by 2,3-bisphosphoglycerate-independent phosphoglycerate mutase: D5366_01570.
- Methylamine => Formaldehyde. Methylamine + H2O + 2 Amicyanin <=> Formaldehyde + Ammonia + 2 Reduced amicyanin + 2 H+ (R00606, EC 1.4.9.1). Catalysed by methylamine dehydrogenase light chain: mauA (D5366_10145); methylamine dehydrogenase heavy chain: D5366_10130.
- S-(Hydroxymethyl)glutathione => S-Formylglutathione. S-(Hydroxymethyl)glutathione + NAD+ <=> S-Formylglutathione + NADH + H+ (R06983, EC 1.1.1.284). Catalysed by S-(hydroxymethyl)glutathione dehydrogenase / alcohol dehydrogenase: D5366_02310.
- S-Formylglutathione => Formate. S-Formylglutathione + H2O <=> Formate + Glutathione (R00527, EC 3.1.2.12). Catalysed by S-formylglutathione hydrolase: fghA (D5366_02305).

The pathway described above: Methane metabolism - Neokomagataea tanensis
KEGG pathway ntn00680
Class: Metabolism > Energy metabolism

Modules complete in this genome:
- Serine biosynthesis, glycerate-3P => serine (M00020)
